Pathway: IgSF CAM signaling - Bucephala clangula (common goldeneye)
KEGG pathway bcla04517
Organism: Bucephala clangula (common goldeneye) (Eukaryotes > Animals > Birds > Anseriformes)
Projected from a reference pathway through KEGG orthologs, so not all of it need apply to this organism.
Only part of this genome's gene assignments is listed here.

Interactions and regulation (reference wiring, genes placed by orthology)
* Key: -> activation, -| inhibition, => induced expression, =| repressed expression, --- binding, -+- dissociation, ..> indirect effect, -/- lost interaction, ... state change.
* NRCAM --- NRCAM
* NRCAM -> ANK3; EZR
* ANK3 --- SPTBN5/SPTBN1/SPTBN4
* F11R --- F11R
* F11R -> AFDN; RAPGEF6/RAPGEF2; the complex of PARD3 + PARD6G/PARD6A/PARD6B + PRKCI; TJP2
* RAPGEF6/RAPGEF2 -> RAP1B
* AFDN -> RAP1B
* NFASC --- NRCAM
* CNTN1 --- NRCAM
* GLDN --- NRCAM
* NTN3/NTN1 --- UNC5C group (UNC5C, UNC5B, UNC5A, UNC5D)
* UNC5C group -> PTPN11/LOC308451861
* SRC -> UNC5C group (phosphorylation)
* PLCG1/PLCG2/LOC308440723 -> D-myo-Inositol 1,4,5-trisphosphate
* ITGB3 --- F11R
* ITGB2 --- F11R
* JAM3 --- JAM3
* JAM3 -> the complex of PARD3 + PARD6G/PARD6A/PARD6B + PRKCI; TJP2
* ITGB2 --- JAM3
* GLDN --- NFASC
* NFASC -> ANK3; EZR; SCN8A
* SLIT2 --- ROBO1
* ROBO1 -> ABL1
* ROBO1 -| AKT1/AKT3
* ABL1 -| CTNNB1 (phosphorylation)
* AKT1/AKT3 -| GSK3B (phosphorylation)
* GSK3B -| CTNNB1 (phosphorylation)
* ITGB3 --- JAM3
* IGSF5 --- IGSF5
* IGSF5 -> MAGI1
* MAGI1 -> RAP1B
* NRCAM --- NFASC
* the complex of CNTNAP1 + CNTN1 --- NFASC
* ESAM --- ESAM
* ESAM -> MAGI1
* CLMP --- CLMP
* RAPGEF6 -> RAP1B
* CNTN1 --- CNTN1
* CNTN1 -> FYN
* NFASC --- CNTN1
* NRCAM --- CNTN1
* CNTNAP1 -> CNTN1
* SLIT2 --- ROBO1
* ROBO1 -> UNC5C group; CDC42; PXN; GIT1
* UNC5C group -| KDR
* GIT1 -| ARF6
* PXN -| ARF6
* CDC42 -> BAIAP2
* PTPRF --- PTPRF
* PTPRF -> TRIO
* WASL -> ARPC5 group (ARPC5, ARPC5L, ARPC4, ARPC3, ARPC1B, ARPC1A, ACTR3B, ACTR3, ARPC2) (indirect effect)
* CTNNB1 --- CDH1
* MPZ --- MPZ
* MPZ -> LOC308441068; PMP22
* PRKCA/PRKCB -> MAPK11 group (MAPK11, MAPK12, MAPK13, MAPK14); MAPK10/MAPK8/MAPK9; MAPK1 (indirect effect)
* SH2D1A -> FYN
* FYN -> PRKCQ (phosphorylation)
* NECTIN3/NECTIN4 --- NECTIN3
* NECTIN3 -> AFDN
* AFDN -> SSX2IP; ACTN1/ACTN4; SORBS1; VCL; CDC42
* CDC42 -> IQGAP1 (indirect effect)
* RAP1B -> IQGAP1 (indirect effect)
* NECTIN4 --- NECTIN4
* NECTIN4 -> AFDN
* CADM3 --- CADM3
* FYN -> PLCG1/PLCG2/LOC308440723 (phosphorylation)
* PLCG1/PLCG2/LOC308440723 -> Calcium cation (indirect effect)
* PLCG1/PLCG2/LOC308440723 -> MAPK1 (indirect effect)
* GRB2 -> PIK3R2 group (PIK3R2, PIK3R1, PIK3CB, PIK3CA, PIK3CD, LOC308446889) (indirect effect)
* PIK3R2 group -> AKT1/AKT3 (indirect effect)
* AKT1/AKT3 -| FOXO1 (phosphorylation)
* CD86 --- CD28
* CD28 -> PIK3R2 group; GRB2
* PIK3R2 group -> PDPK1 (indirect effect)
* PDPK1 -> AKT1/AKT3 (indirect effect)

Genes
* MYLK4 (308440979): myosin-light-chain kinase [K00907; EC 2.7.11.18]
* MYLK (308445725): myosin-light-chain kinase [K00907; EC 2.7.11.18]
* MYLK3 (308448393): myosin-light-chain kinase [K00907; EC 2.7.11.18]
* MYLK2 (308450013): myosin-light-chain kinase [K00907; EC 2.7.11.18]
* PIK3CB (308447409): phosphatidylinositol-4,5-bisphosphate 3-kinase catalytic subunit alpha/beta/delta [K00922; EC 2.7.1.153]
* PIK3CA (308447446): phosphatidylinositol-4,5-bisphosphate 3-kinase catalytic subunit alpha/beta/delta [K00922; EC 2.7.1.153]
* PIK3CD (308452034): phosphatidylinositol-4,5-bisphosphate 3-kinase catalytic subunit alpha/beta/delta [K00922; EC 2.7.1.153]
* LOC308440723 (308440723): phosphatidylinositol phospholipase C, gamma-1 [K01116; EC 3.1.4.11]
* PLCG1 (308449967): phosphatidylinositol phospholipase C, gamma-1 [K01116; EC 3.1.4.11]
* CTNNB1 (308443662): catenin beta 1 [K02105]
* LOC308446889 (308446889): phosphoinositide-3-kinase regulatory subunit alpha/beta/delta [K02649]
* PIK3R2 (308453398): phosphoinositide-3-kinase regulatory subunit alpha/beta/delta [K02649]
* PIK3R1 (308454916): phosphoinositide-3-kinase regulatory subunit alpha/beta/delta [K02649]
* PRKCA (308450791): classical protein kinase C alpha type [K02677; EC 2.7.11.13]
* GSK3B (308448259): glycogen synthase kinase 3 beta [K03083; EC 2.7.11.26]
* FGB (308442981): fibrinogen beta chain [K03904]
* PARD3 (308443979): partitioning defective protein 3 [K04237]
* RASA1 (308454935): Ras GTPase-activating protein 1 [K04352]
* FGFR1 (308453734): fibroblast growth factor receptor 1 [K04362; EC 2.7.10.1]
* GRB2 (308450923): growth factor receptor-bound protein 2 [K04364]
* MAP2K2 (308453367): mitogen-activated protein kinase kinase 2 [K04369; EC 2.7.12.2]
* MAPK1 (308450665): mitogen-activated protein kinase 1/3 [K04371; EC 2.7.11.24]
* CDC42 (308452032): cell division control protein 42 [K04393]
* PAK2 (308447415): p21-activated kinase 2 [K04410; EC 2.7.11.1]
* MAPK10 (308442578): mitogen-activated protein kinase 8/9/10 (c-Jun N-terminal kinase) [K04440; EC 2.7.11.24]
* MAPK8 (308446074): mitogen-activated protein kinase 8/9/10 (c-Jun N-terminal kinase) [K04440; EC 2.7.11.24]
* MAPK9 (308449251): mitogen-activated protein kinase 8/9/10 (c-Jun N-terminal kinase) [K04440; EC 2.7.11.24]
* MAPK11 (308442020): p38 MAP kinase [K04441; EC 2.7.11.24]
* MAPK12 (308442021): p38 MAP kinase [K04441; EC 2.7.11.24]
* MAPK13 (308452598): p38 MAP kinase [K04441; EC 2.7.11.24]
* MAPK14 (308452785): p38 MAP kinase [K04441; EC 2.7.11.24]
* AKT1 (308444513): RAC serine/threonine-protein kinase [K04456; EC 2.7.11.1]
* AKT3 (308456898): RAC serine/threonine-protein kinase [K04456; EC 2.7.11.1]
* IL1RAP (308447176): interleukin 1 receptor accessory protein [K04723]
* SCN8A (308453957): voltage-gated sodium channel type VIII alpha [K04840]
* KDR (308442562): kinase insert domain protein receptor [K05098; EC 2.7.10.1]
* NTRK3 (308448281): neurotrophic tyrosine kinase, receptor type 3 [K05101; EC 2.7.10.1]
* CD86 (308446532): CD86 antigen [K05413]
* BAIAP2 (308450986): BAI1-associated protein 2 [K05627]
* MAGI1 (308447547): atrophin-1 interacting protein 3 (BAI1-associated protein 1) [K05631]
* CDH1 (308448650): cadherin 1, type 1, E-cadherin [K05689]
* PTPRF (308446701): receptor-type tyrosine-protein phosphatase F [K05695; EC 3.1.3.48]
* ACTN1 (308444898): actinin alpha 1/4 [K05699]
* ACTN4 (308456255): actinin alpha 1/4 [K05699]
* VCL (308445818): vinculin [K05700]
* AFDN (308440513): afadin [K05702]
* FYN (308456816): tyrosine-protein kinase Fyn [K05703; EC 2.7.10.2]
* SRC (308449992): tyrosine-protein kinase Src [K05704; EC 2.7.10.2]
* ITGB1 (308444003): integrin beta 1 [K05719]
* PAK3 (308448888): p21-activated kinase 3 [K05733; EC 2.7.11.1]
* PAK6 (308444698): p21-activated kinase 6 [K05735; EC 2.7.11.1]
* GIT1 (308451552): G protein-coupled receptor kinase interactor 1 [K05737]
* ARPC5 (308446606): actin related protein 2/3 complex, subunit 5 [K05754]
* ARPC5L (308451221): actin related protein 2/3 complex, subunit 5 [K05754]
* ARPC4 (308447512): actin related protein 2/3 complex, subunit 4 [K05755]
* ARPC3 (308450408): actin related protein 2/3 complex, subunit 3 [K05756]
* ARPC1B (308449568): actin related protein 2/3 complex, subunit 1A/1B [K05757]
* ARPC1A (308449922): actin related protein 2/3 complex, subunit 1A/1B [K05757]
* ARPC2 (308445379): actin related protein 2/3 complex, subunit 2 [K05758]
* PXN (308450701): paxillin [K05760]
* RDX (308446881): radixin [K05762]
* MSN (308449011): moesin [K05763]
* LYN (308440930): tyrosine-protein kinase Lyn [K05854; EC 2.7.10.2]
* PLCG2 (308448386): phosphatidylinositol phospholipase C, gamma-2 [K05859; EC 3.1.4.11]
* PRKCI (308447216): atypical protein kinase C iota type [K06069; EC 2.7.11.13]
* SSX2IP (308446589): synovial sarcoma, X breakpoint 2 interacting protein [K06085]
* SORBS1 (308446135): sorbin and SH3 domain containing protein 1 [K06086]
* F11R (308454070): junctional adhesion molecule 1 [K06089]
* PARD6G (308441388): partitioning defective protein 6 [K06093]
* PARD6A (308448618): partitioning defective protein 6 [K06093]
* PARD6B (308450106): partitioning defective protein 6 [K06093]
* MPDZ (308455547): multiple PDZ domain protein [K06095]
* TJP2 (308455530): tight junction protein 2 [K06098]
* SPTBN5 (308445195): spectrin beta, non-erythrocytic 1/4/5 [K06115]
* SPTBN1 (308454023): spectrin beta, non-erythrocytic 1/4/5 [K06115]
* SPTBN4 (308454503): spectrin beta, non-erythrocytic 1/4/5 [K06115]
* PDPK1 (308449711): 3-phosphoinositide dependent protein kinase-1 [K06276; EC 2.7.11.1]
* CD2 (308446331): T-cell surface glycoprotein CD2 [K06449]
* ITGB2 (308445390): integrin beta 2 [K06464]
* CD28 (308445484): CD28 antigen [K06470]
* ITGA4 (308445600): integrin alpha 4 [K06483]
* NCAM2 (308444495): neural cell adhesion molecule [K06491]
* NCAM1 (308452098): neural cell adhesion molecule [K06491]
* ITGB3 (308453067): integrin beta 3 [K06493]
* LOC308454824 (308454824): C-type lectin domain family 4 member L/M [K06563]
* NECTIN3 (308442324): poliovirus receptor-related protein 3 [K06592]
* NECTIN4 (308454083): poliovirus receptor-related 4 [K06593]
* ABL1 (308451355): abelson tyrosine-protein kinase 1 [K06619; EC 2.7.10.2]
* ROBO1 (308446254): roundabout, axon guidance receptor 1 [K06753]
* NRCAM (308442104): neuronal cell adhesion molecule [K06756]
* NFASC (308452688): neurofascin [K06757]
* CNTN1 (308442267): contactin 1 [K06759]
* MPZ (308454192): myelin protein zero [K06770]
* CADM3 (308454149): cell adhesion molecule 3 [K06780]
* JAM3 (308452248): junctional adhesion molecule 3 [K06785]
* IGSF5 (308446190): junctional adhesion molecule 4 [K06786]
* ESAM (308452239): endothelial cell adhesion molecule [K06787]
* CLMP (308452270): adipocyte-specific adhesion molecule [K06789]
* SLIT2 (308442821): slit 2 [K06839]
* NTN3 (308449490): netrin 1 [K06843]
* NTN1 (308450828): netrin 1 [K06843]
* FOXO1 (308447314): forkhead box protein O1 [K07201]
* PTPN11 (308450702): tyrosine-protein phosphatase non-receptor type 11 [K07293; EC 3.1.3.48]
* LOC308451861 (308451861): tyrosine-protein phosphatase non-receptor type 11 [K07293; EC 3.1.3.48]
* LOC308441066 (308441066): tubulin beta [K07375]
* TUBB6 (308441286): tubulin beta [K07375]
* LOC308441460 (308441460): tubulin beta [K07375]
* TUBB3 (308448308): tubulin beta [K07375]
* TUBB1 (308450162): tubulin beta [K07375]
* TUBB4B (308451077): tubulin beta [K07375]
* TUBB (308456281): tubulin beta [K07375]
* NLGN1 (308447260): neuroligin [K07378]
* NLGN3 (308449025): neuroligin [K07378]
* NLGN4X (308449768): neuroligin [K07378]
* CNTNAP1 (308453167): contactin associated protein 1 [K07379]
* UNC5C (308442579): netrin receptor unc-5 [K07521]
* UNC5B (308446187): netrin receptor unc-5 [K07521]
* UNC5A (308449420): netrin receptor unc-5 [K07521]
* UNC5D (308453583): netrin receptor unc-5 [K07521]
* RAP1B (308442182): Ras-related protein Rap-1B [K07836]
* ARF6 (308444574): ADP-ribosylation factor 6 [K07941]
* SH2D1A (308448885): SH2 domain-containing protein 1A [K07990]
* EZR (308454283): ezrin [K08007]
* RAPGEF2 (308442996): Rap guanine nucleotide exchange factor 2 [K08018]
* RAPGEF6 (308449401): Rap guanine nucleotide exchange factor 6 [K08020]
* TRIO (308441334): triple functional domain protein [K08810; EC 2.7.11.1]
* ANK3 (308446371): ankyrin-3 [K09259]
* LOC308450457 (308450457): dynein light chain LC8-type [K10418]
* LOC308450545 (308450545): dynein light chain LC8-type [K10418]
* LOC308450558 (308450558): dynein light chain LC8-type [K10418]
* LOC308450715 (308450715): dynein light chain LC8-type [K10418]
* DYNLL2 (308451498): dynein light chain LC8-type [K10418]
* MYL6 (308453908): myosin light chain 6 [K12751]
* LOC308441166 (308441166): myosin regulatory light chain 12 [K12757]
* LOC308441196 (308441196): myosin regulatory light chain 12 [K12757]
* ERC1 (308442441): ELKS/RAB6-interacting/CAST family member 1 [K16072]
* GLDN (308448070): gliomedin [K16364]
* IQGAP1 (308448265): Ras GTPase-activating-like protein IQGAP1 [K16848]
* PRKCQ (308442345): novel protein kinase C theta type [K18052; EC 2.7.11.13]
* NPHS2 (308446798): podocin [K18268]
* ACTR3B (308443678): actin-related protein 3 [K18584]
* ACTR3 (308445451): actin-related protein 3 [K18584]
* PMP22 (308451044): peripheral myelin protein 22 [K19289]
* PRKCB (308449871): classical protein kinase C beta type [K19662; EC 2.7.11.13]
* MTSS1 (308441414): metastasis suppressor protein 1 [K20128]
* MTSS2 (308448524): metastasis suppressor protein 1 [K20128]
* GRIP1 (308441871): glutamate receptor-interacting protein [K20251]
* GRIP2 (308447493): glutamate receptor-interacting protein [K20251]
* WASL (308441565): neural Wiskott-Aldrich syndrome protein [K23612]
* LOC308441068 (308441068): myelin P2 protein [K24977]
* SLITRK1 (308447750): SLIT and NTRK-like protein 1 [K25832]
* SLITRK6 (308451683): SLIT and NTRK-like protein 6 [K25837]
